Organism: Magnolia biondii
Source: MapMan bin assignment (PLAZA 5.0)

Genes assigned to this bin (1):
- MBI04_g09528_MAGBIO

MapMan bin: Chromatin organisation > nucleosome remodeling > ALC1 chromatin remodeling complex > ATPase component ALC1
Identifier: 12.4.5.1
Parent bin: Chromatin organisation > nucleosome remodeling > ALC1 chromatin remodeling complex
